MapMan bin: Carbohydrate metabolism > fermentation > acetic acid biosynthesis
Species: Manihot esculenta
Database: MapMan bin assignment (MapMan store resource 540)
Identifier: 3.11.1
Parent bin: Carbohydrate metabolism > fermentation
Child terms with annotated genes: Carbohydrate metabolism > fermentation > acetic acid biosynthesis > pyruvate decarboxylase (PDC) (5); Carbohydrate metabolism > fermentation > acetic acid biosynthesis > alcohol dehydrogenase (ADH) (5); Carbohydrate metabolism > fermentation > acetic acid biosynthesis > aldehyde dehydrogenase (ALDH2B) (4)

Carbohydrate metabolism > fermentation > acetic acid biosynthesis > pyruvate decarboxylase (PDC) (5):
- LOC110605229 (pyruvate decarboxylase 1)
- LOC110600467 (pyruvate decarboxylase 2)
- LOC110603926 (pyruvate decarboxylase 1)
- LOC110620078 (pyruvate decarboxylase 2)
- LOC110622315 (pyruvate decarboxylase 2)

Carbohydrate metabolism > fermentation > acetic acid biosynthesis > alcohol dehydrogenase (ADH) (5):
LOC110627705 LOC110606392 LOC110608578 LOC110622008 LOC110606393

Carbohydrate metabolism > fermentation > acetic acid biosynthesis > aldehyde dehydrogenase (ALDH2B) (4):
- LOC110628642 (benzaldehyde dehydrogenase, mitochondrial)
- LOC110599857 (aldehyde dehydrogenase family 2 member B4, mitochondrial)
- LOC110630203 (benzaldehyde dehydrogenase, mitochondrial)
- LOC110605062 (aldehyde dehydrogenase family 2 member B7, mitochondrial)
